A KEGG organism pathway
Organism: Brevibacillus ruminantium (Prokaryotes > Bacteria > Bacilli > Brevibacillus)
Derived from the reference map by orthology, which does not show that the pathway is active here.

Reaction sequence 1 (genes listed for only part of it):
Step 1: Acetyl-CoA => Pyruvate. 2 Reduced ferredoxin + Acetyl-CoA + CO2 + 2 H+ <=> 2 Oxidized ferredoxin + Pyruvate + CoA (R01196, EC 1.2.7.11). Catalysed by 2-oxoglutarate/2-oxoacid ferredoxin oxidoreductase subunit alpha: NDK47_12380; 2-oxoglutarate/2-oxoacid ferredoxin oxidoreductase subunit beta: NDK47_12385.
Step 2: Pyruvate => Phosphoenolpyruvate. Reaction R00199 or R00206. No gene is listed for this step.
Step 3: Phosphoenolpyruvate => Oxaloacetate. Reaction R00345. No gene is listed for this step.
- Alternative to steps 2-3: Pyruvate => Oxaloacetate. ATP + Pyruvate + HCO3- <=> ADP + Orthophosphate + Oxaloacetate (R00344, EC 6.4.1.1). Catalysed by pyruvate carboxylase: pyc (NDK47_08270).
Step 4: Oxaloacetate => (S)-Malate. (S)-Malate + NAD+ <=> Oxaloacetate + NADH + H+ (R00342, EC 1.1.1.37). Catalysed by malate dehydrogenase: mdh (NDK47_20125).
Step 5: (S)-Malate <=> Fumarate. (S)-Malate <=> Fumarate + H2O (R01082, EC 4.2.1.2). Catalysed by fumarate hydratase, class I: NDK47_16545; fumarate hydratase, class II: NDK47_20445.
Step 6: Fumarate <=> Succinate. Quinone + Succinate <=> Hydroquinone + Fumarate (R02164, EC 1.3.5.1). Catalysed by succinate dehydrogenase flavoprotein subunit: sdhA (NDK47_19045); succinate dehydrogenase iron-sulfur subunit: sdhB (NDK47_19040); succinate dehydrogenase cytochrome b subunit: NDK47_19050.
Step 7: Succinate => Succinyl-CoA. ATP + Succinate + CoA <=> ADP + Orthophosphate + Succinyl-CoA (R00405, EC 6.2.1.5). Catalysed by succinyl-CoA synthetase alpha subunit: sucD (NDK47_11815); succinyl-CoA synthetase beta subunit: sucC (NDK47_11810).
Step 8: Succinyl-CoA => 2-Oxoglutarate. 2 Reduced ferredoxin + Succinyl-CoA + CO2 + 2 H+ <=> 2 Oxidized ferredoxin + 2-Oxoglutarate + CoA (R01197, EC 1.2.7.11, 1.2.7.3). Catalysed by 2-oxoglutarate/2-oxoacid ferredoxin oxidoreductase subunit alpha: NDK47_12380; 2-oxoglutarate/2-oxoacid ferredoxin oxidoreductase subunit beta: NDK47_12385.
Step 9: 2-Oxoglutarate => Isocitrate. Isocitrate + NADP+ <=> 2-Oxoglutarate + CO2 + NADPH + H+ (R00267, EC 1.1.1.42). Catalysed by isocitrate dehydrogenase: icd (NDK47_20130).
Step 10: Isocitrate => cis-Aconitate. Isocitrate <=> cis-Aconitate + H2O (R01900, EC 4.2.1.3). Catalysed by aconitate hydratase A / 2-methylisocitrate dehydratase: acnA (NDK47_07700).
Step 11: cis-Aconitate => Citrate. Citrate <=> cis-Aconitate + H2O (R01325, EC 4.2.1.3). Catalysed by aconitate hydratase A / 2-methylisocitrate dehydratase: acnA.
Step 12: Citrate => (3S)-Citryl-CoA. Reaction R01322. No gene is listed for this step.
Step 13: (3S)-Citryl-CoA => Oxaloacetate + Acetyl-CoA. Reaction R00354. No gene is listed for this step.

Further reactions:
- Acetyl-CoA => Malonyl-CoA. ATP + Acetyl-CoA + HCO3- <=> ADP + Orthophosphate + Malonyl-CoA (R00742, EC 6.4.1.2). Catalysed by acetyl-CoA carboxylase, biotin carboxylase subunit: NDK47_09795, accC (NDK47_15835); acetyl-CoA carboxylase carboxyl transferase subunit alpha: accA (NDK47_20170); acetyl-CoA carboxylase carboxyl transferase subunit beta: accD (NDK47_20175); acetyl-CoA carboxylase biotin carboxyl carrier protein: NDK47_09800, NDK47_14325, accB (NDK47_15840).
- 3-Hydroxypropionyl-CoA => Propenoyl-CoA. 3-Hydroxypropionyl-CoA <=> Propenoyl-CoA + H2O (R03045, EC 4.2.1.116). Catalysed by 3-hydroxypropionyl-coenzyme A dehydratase: NDK47_09780.
- (R)-Methylmalonyl-CoA <=> Succinyl-CoA (R00833, EC 5.4.99.2). Catalysed by methylmalonyl-CoA mutase, N-terminal domain: NDK47_15655; methylmalonyl-CoA mutase, C-terminal domain: mce (NDK47_15650).
- Acetoacetyl-CoA => Acetyl-CoA. 2 Acetyl-CoA <=> CoA + Acetoacetyl-CoA (R00238, EC 2.3.1.9). Catalysed by acetyl-CoA C-acetyltransferase: NDK47_19120, NDK47_23575, NDK47_25465, NDK47_25665, NDK47_26705, NDK47_27055.
- Formate + Tetrahydrofolate => 10-Formyltetrahydrofolate. Tetrahydrofolate + Formate + ATP <=> ADP + Orthophosphate + 10-Formyltetrahydrofolate (R00943, EC 6.3.4.3). Catalysed by formate--tetrahydrofolate ligase: NDK47_23140.
- 10-Formyltetrahydrofolate => 5,10-Methenyltetrahydrofolate. 5,10-Methenyltetrahydrofolate + H2O <=> 10-Formyltetrahydrofolate + H+ (R01655, EC 3.5.4.9). Catalysed by methylenetetrahydrofolate dehydrogenase (NADP+) / methenyltetrahydrofolate cyclohydrolase: folD (NDK47_15805).
- 5,10-Methenyltetrahydrofolate => 5,10-Methylenetetrahydrofolate. 5,10-Methylenetetrahydrofolate + NADP+ <=> 5,10-Methenyltetrahydrofolate + NADPH (R01220, EC 1.5.1.5). Catalysed by methylenetetrahydrofolate dehydrogenase (NADP+) / methenyltetrahydrofolate cyclohydrolase: folD.
- Acetyl-CoA <=> Acetyl phosphate. Acetyl-CoA + Orthophosphate <=> CoA + Acetyl phosphate (R00230, EC 2.3.1.8). Catalysed by putative phosphotransacetylase: pduL (NDK47_26150).
- Acetate => Acetyl-CoA. ATP + Acetate + CoA <=> AMP + Diphosphate + Acetyl-CoA (R00235, EC 6.2.1.1). Catalysed by acetyl-CoA synthetase: NDK47_14465, acsA (NDK47_16735).

The pathway described above: Carbon fixation pathways in prokaryotes - Brevibacillus ruminantium
KEGG pathway brum00720
Class: Metabolism > Energy metabolism
